Organism: Salmonella enterica subsp. enterica serovar Typhimurium str. 14028S. Proteins placed by automatic annotation (unreviewed entries).

Sub-pathway: CMP-3-deoxy-D-manno-octulosonate from 3-deoxy-D-manno-octulosonate and CTP
Step 1 of 1: 3-deoxy-manno-octulosonate cytidylyltransferase (EC 2.7.7.38). Genes: kdsB (STM14_1117, A0A0F6AZD7)
  3-deoxy-alpha-D-manno-oct-2-ulosonate + CTP = CMP-3-deoxy-beta-D-manno-octulosonate + diphosphate [RHEA:23448]

Pathway: CMP-3-deoxy-D-manno-octulosonate biosynthesis (nucleotide-sugar biosynthesis) in Salmonella enterica subsp. enterica serovar Typhimurium str. 14028S.
